Organism: Streptomyces nymphaeiformis. Proteins placed by automatic annotation (unreviewed entries).

Sub-pathway: IMP from hypoxanthine
Step 1 of 1: hypoxanthine phosphoribosyltransferase (EC 2.4.2.8). Genes: GGE06_002909 (A0A7W7TZ06)
  GMP + diphosphate = guanine + 5-phospho-alpha-D-ribose 1-diphosphate [RHEA:25424]
  IMP + diphosphate = hypoxanthine + 5-phospho-alpha-D-ribose 1-diphosphate [RHEA:17973]

Pathway: IMP biosynthesis via salvage pathway (purine metabolism) in Streptomyces nymphaeiformis.
